A KEGG organism pathway
Organism: Rahnella bonaserana (Prokaryotes > Bacteria > Enterobacteria > Rahnella)
Projected from a reference pathway through KEGG orthologs, so not all of it need apply to this organism.

Reaction sequence 1
(1) Choline => Betaine aldehyde. Choline + Acceptor <=> Betaine aldehyde + Reduced acceptor (R01025, EC 1.1.99.1). Catalysed by choline dehydrogenase: betA (QNM34_07150).
(2) Betaine aldehyde => Betaine. Betaine aldehyde + NAD+ + H2O <=> Betaine + NADH + 2 H+ (R02565, EC 1.2.1.8). Catalysed by betaine-aldehyde dehydrogenase: betB (QNM34_07145). Alternatively: Betaine aldehyde + NADP+ + H2O <=> Betaine + NADPH + 2 H+ (R02566, EC 1.2.1.8). Catalysed by betaine-aldehyde dehydrogenase: betB.

Reaction sequence 2 (genes listed for only part of it)
(1) Tetrahydrofolate <=> 5,10-Methylenetetrahydrofolate. 5,10-Methylenetetrahydrofolate + Glycine + H2O <=> Tetrahydrofolate + L-Serine (R00945, EC 2.1.2.1). Catalysed by glycine hydroxymethyltransferase: glyA (QNM34_05250).
(2) 5,10-Methylenetetrahydrofolate <=> 5,10-Methenyltetrahydrofolate. 5,10-Methylenetetrahydrofolate + NADP+ <=> 5,10-Methenyltetrahydrofolate + NADPH (R01220, EC 1.5.1.5). Catalysed by methylenetetrahydrofolate dehydrogenase (NADP+) / methenyltetrahydrofolate cyclohydrolase: folD (QNM34_16740).
(3) 5,10-Methenyltetrahydrofolate <=> 10-Formyltetrahydrofolate. 5,10-Methenyltetrahydrofolate + H2O <=> 10-Formyltetrahydrofolate + H+ (R01655, EC 3.5.4.9). Catalysed by methylenetetrahydrofolate dehydrogenase (NADP+) / methenyltetrahydrofolate cyclohydrolase: folD.
(4) 10-Formyltetrahydrofolate <=> Tetrahydrofolate. Reaction R00943. No gene is listed for this step.

Further reactions
L-Methionine => S-Adenosyl-L-methionine. Orthophosphate + Diphosphate + S-Adenosyl-L-methionine <=> ATP + L-Methionine + H2O (R00177, EC 2.5.1.6). Catalysed by S-adenosylmethionine synthetase: metK (QNM34_08640), metK (QNM34_18115).
5-Methyltetrahydrofolate <=> Tetrahydrofolate. 5-Methyltetrahydrofolate + L-Homocysteine <=> Tetrahydrofolate + L-Methionine (R00946, EC 2.1.1.13). Catalysed by 5-methyltetrahydrofolate--homocysteine methyltransferase: metH (QNM34_20840).
Tetrahydrofolate <=> 5,10-Methylenetetrahydrofolate. [Protein]-S8-aminomethyldihydrolipoyllysine + Tetrahydrofolate <=> Dihydrolipoylprotein + 5,10-Methylenetetrahydrofolate + Ammonia (R04125, EC 2.1.2.10). Catalysed by glycine cleavage system T protein (aminomethyltransferase): gcvT (QNM34_17940).
5,10-Methylenetetrahydrofolate <=> Dihydrofolate. dUMP + 5,10-Methylenetetrahydrofolate <=> Dihydrofolate + dTMP (R02101, EC 2.1.1.45). Catalysed by thymidylate synthase: thyA (QNM34_04255).
Dihydrofolate <=> Tetrahydrofolate. Tetrahydrofolate + NAD+ <=> Dihydrofolate + NADH + H+ (R00936, EC 1.5.1.3). Catalysed by dihydrofolate reductase: folA (QNM34_19145).
Dihydrofolate <=> Tetrahydrofolate. Tetrahydrofolate + NADP+ <=> Dihydrofolate + NADPH + H+ (R00939, EC 1.5.1.3). Catalysed by dihydrofolate reductase: folA.
5,10-Methylenetetrahydrofolate => 5-Methyltetrahydrofolate. 5-Methyltetrahydrofolate + NAD+ <=> 5,10-Methylenetetrahydrofolate + NADH + H+ (R07168, EC 1.5.1.54). Catalysed by methylenetetrahydrofolate reductase (NADH): metF (QNM34_21885).
5,10-Methenyltetrahydrofolate => Folinic acid. Folinic acid <=> 5,10-Methenyltetrahydrofolate + H2O (R02300, EC 2.1.2.10). Catalysed by glycine cleavage system T protein (aminomethyltransferase): gcvT.
Folinic acid => 5,10-Methenyltetrahydrofolate. ATP + Folinic acid + H+ <=> ADP + Orthophosphate + 5,10-Methenyltetrahydrofolate (R02301, EC 6.3.3.2). Catalysed by 5-formyltetrahydrofolate cyclo-ligase: QNM34_17975.
5,10-Methenyltetrahydrofolate => Tetrahydrofolate. 5'-Phosphoribosylglycinamide + 5,10-Methenyltetrahydrofolate + H2O <=> 5'-Phosphoribosyl-N-formylglycinamide + Tetrahydrofolate (R04326, EC 2.1.2.2). Catalysed by phosphoribosylglycinamide formyltransferase 1: purN (QNM34_16885).
10-Formyltetrahydrofolate <=> Tetrahydrofolate. 10-Formyltetrahydrofolate + 5'-Phosphoribosylglycinamide <=> Tetrahydrofolate + 5'-Phosphoribosyl-N-formylglycinamide (R04325, EC 2.1.2.2). Catalysed by phosphoribosylglycinamide formyltransferase 1: purN.
10-Formyltetrahydrofolate <=> Tetrahydrofolate. 10-Formyltetrahydrofolate + 1-(5'-Phosphoribosyl)-5-amino-4-imidazolecarboxamide <=> Tetrahydrofolate + 1-(5'-Phosphoribosyl)-5-formamido-4-imidazolecarboxamide (R04560, EC 2.1.2.3). Catalysed by phosphoribosylaminoimidazolecarboxamide formyltransferase / IMP cyclohydrolase: purH (QNM34_20895).
Folate => Tetrahydrofolate. Tetrahydrofolate + 2 NAD+ <=> Folate + 2 NADH + 2 H+ (R00937, EC 1.5.1.3). Catalysed by dihydrofolate reductase: folA.
Folate => Tetrahydrofolate. Tetrahydrofolate + 2 NADP+ <=> Folate + 2 NADPH + 2 H+ (R00940, EC 1.5.1.3). Catalysed by dihydrofolate reductase: folA.
Folate <=> Dihydrofolate. Dihydrofolate + NAD+ <=> Folate + NADH + H+ (R02235, EC 1.5.1.3). Catalysed by dihydrofolate reductase: folA.
Folate <=> Dihydrofolate. Dihydrofolate + NADP+ <=> Folate + NADPH + H+ (R02236, EC 1.5.1.3). Catalysed by dihydrofolate reductase: folA.

Other genes on the map
gcvP (QNM34_17930): aminomethyl-transferring glycine dehydrogenase [K00281; EC 1.4.4.2]
lpdA (QNM34_18825): dihydrolipoyl dehydrogenase [K00382; EC 1.8.1.4]
gcvH (QNM34_17935): glycine cleavage system protein GcvH [K02437]

This pathway is One carbon pool by folate - Rahnella bonaserana.
KEGG pathway rbon00670
Class: Metabolism > Metabolism of cofactors and vitamins

Modules complete in this genome
Tetrahydrofolate biosynthesis, GTP => THF (M00126)
Betaine biosynthesis, choline => betaine (M00555)
Glycine cleavage system (M00621)
